# Valine, leucine and isoleucine degradation - Atrimonas thermophila
KEGG pathway atho00280
Organism: Atrimonas thermophila (Prokaryotes > Bacteria > Atribacterota > Atrimonas)
Projected from a reference pathway through KEGG orthologs, so not all of it need apply to this organism.
Class: Metabolism > Amino acid metabolism

Reactions
* L-Leucine <=> 4-Methyl-2-oxopentanoate. L-Leucine + 2-Oxoglutarate <=> 4-Methyl-2-oxopentanoate + L-Glutamate (R01090, EC 2.6.1.42). Catalysed by branched-chain amino acid aminotransferase: ilvE (M15_03560).
* 4-Methyl-2-oxopentanoate + Thiamin diphosphate => 3-Methyl-1-hydroxybutyl-ThPP. 4-Methyl-2-oxopentanoate + Thiamin diphosphate <=> 3-Methyl-1-hydroxybutyl-ThPP + CO2 (R07601, EC 1.2.4.4). Catalysed by 2-oxoisovalerate dehydrogenase E1 component: M15_02830.
* 3-Methyl-1-hydroxybutyl-ThPP + Enzyme N6-(lipoyl)lysine <=> [Dihydrolipoyllysine-residue (2-methylpropanoyl)transferase] S-(3-methylbutanoyl)dihydrolipoyllysine + Thiamin diphosphate (R07602, EC 1.2.4.4). Catalysed by 2-oxoisovalerate dehydrogenase E1 component: M15_02830.
* Enzyme N6-(dihydrolipoyl)lysine => Enzyme N6-(lipoyl)lysine. Enzyme N6-(dihydrolipoyl)lysine + NAD+ <=> Enzyme N6-(lipoyl)lysine + NADH + H+ (R07618, EC 1.8.1.4). Catalysed by dihydrolipoyl dehydrogenase: lpdA_1 (M15_10850), lpdA_2 (M15_11020).
* 3-Methyl-2-oxobutanoic acid + Thiamin diphosphate => 2-Methyl-1-hydroxypropyl-ThPP. 3-Methyl-2-oxobutanoic acid + Thiamin diphosphate <=> 2-Methyl-1-hydroxypropyl-ThPP + CO2 (R07599, EC 1.2.4.4). Catalysed by 2-oxoisovalerate dehydrogenase E1 component: M15_02830.
* 2-Methyl-1-hydroxypropyl-ThPP + Enzyme N6-(lipoyl)lysine <=> [Dihydrolipoyllysine-residue (2-methylpropanoyl)transferase] S-(2-methylpropanoyl)dihydrolipoyllysine + Thiamin diphosphate (R07600, EC 1.2.4.4). Catalysed by 2-oxoisovalerate dehydrogenase E1 component: M15_02830.
* (S)-3-Methyl-2-oxopentanoic acid + Thiamin diphosphate => 2-Methyl-1-hydroxybutyl-ThPP. (S)-3-Methyl-2-oxopentanoic acid + Thiamin diphosphate <=> 2-Methyl-1-hydroxybutyl-ThPP + CO2 (R07603, EC 1.2.4.4). Catalysed by 2-oxoisovalerate dehydrogenase E1 component: M15_02830.
* Enzyme N6-(lipoyl)lysine + 2-Methyl-1-hydroxybutyl-ThPP => [Dihydrolipoyllysine-residue (2-methylpropanoyl)transferase] S-(2-methylbutanoyl)dihydrolipoyllysine + Thiamin diphosphate. 2-Methyl-1-hydroxybutyl-ThPP + Enzyme N6-(lipoyl)lysine <=> [Dihydrolipoyllysine-residue (2-methylpropanoyl)transferase] S-(2-methylbutanoyl)dihydrolipoyllysine + Thiamin diphosphate (R07604, EC 1.2.4.4). Catalysed by 2-oxoisovalerate dehydrogenase E1 component: M15_02830.
* L-Valine <=> 3-Methyl-2-oxobutanoic acid. L-Valine + 2-Oxoglutarate <=> 3-Methyl-2-oxobutanoic acid + L-Glutamate (R01214, EC 2.6.1.42). Catalysed by branched-chain amino acid aminotransferase: ilvE.
* L-Isoleucine <=> (S)-3-Methyl-2-oxopentanoic acid. L-Isoleucine + 2-Oxoglutarate <=> (S)-3-Methyl-2-oxopentanoic acid + L-Glutamate (R02199, EC 2.6.1.42). Catalysed by branched-chain amino acid aminotransferase: ilvE.
